Organism: Xenorhabdus miraniensis. Proteins placed by automatic annotation (unreviewed entries).

Sub-pathway: KDO(2)-lipid A from CMP-3-deoxy-D-manno-octulosonate and lipid IV(A)
Step 3 of 4: Kdo2-lipid IVA acyltransferase (EC 2.3.1.241). Genes: lpxL (Xmir_02435, A0A2D0JQB4)
  an alpha-Kdo-(2->4)-alpha-Kdo-(2->6)-lipid IVA + a fatty acyl-[ACP] = an alpha-Kdo-(2->4)-alpha-Kdo-(2->6)-(acyl)-lipid IVA + holo-[ACP] [RHEA:69396]
Step 4 of 4: acyl-Kdo2-lipid IVA acyltransferase (EC 2.3.1.243). Genes: lpxM (Xmir_01367, A0A2D0JSZ7)
  an alpha-Kdo-(2->4)-alpha-Kdo-(2->6)-(acyl)-lipid IVA + a fatty acyl-[ACP] = an alpha-Kdo-(2->4)-alpha-Kdo-(2->6)-lipid A + holo-[ACP] [RHEA:69400]

Not placed at a step:
Other members. Genes: acpP (Xmir_00893, A0A2D0JUK9)

Pathway: KDO(2)-lipid A biosynthesis (glycolipid biosynthesis) in Xenorhabdus miraniensis.
